# Leishmaniasis - Vulpes vulpes (red fox)
KEGG pathway vvp05140
Organism: Vulpes vulpes (red fox) (Eukaryotes > Animals > Mammals > Carnivora)
Projected from a reference pathway through KEGG orthologs, so not all of it need apply to this organism.
Class: Human Diseases > Infectious disease: parasitic

Interactions and regulation (reference wiring, genes placed by orthology):
- Key: -> activation, -| inhibition, => induced expression, =| repressed expression, --- binding, -+- dissociation, ..> indirect effect, -/- lost interaction, ... state change.
- TLR4/TLR2 -> MYD88
- TLR4/TLR2 -> NOS2 (indirect effect)
- MYD88 -> IRAK1/IRAK4
- IRAK1/IRAK4 -> TRAF6
- TRAF6 -> the complex of TAB1/TAB2 + MAP3K7
- the complex of TAB1/TAB2 + MAP3K7 -> NFKBIB/NFKBIA (phosphorylation, indirect effect)
- NFKBIB/NFKBIA -+- NFKB1/RELA
- NFKB1/RELA => IL1A; IL1B; IL12A/IL12B; TNF
- NOS2 -> Nitric oxide
- IL4 -| NOS2 (indirect effect)
- IL10 -| NOS2 (indirect effect)
- C3 --- 112910984 [CR1]/112910991 [CR1]
- 112910984 [CR1]/112910991 [CR1] -> PTGS2 (indirect effect)
- PTGS2 -> Prostaglandin E2
- C3 --- ITGAM/ITGB2
- ITGAM/ITGB2 -> PTGS2 (indirect effect)
- TGFB1/TGFB2/TGFB3 -| NOS2 (indirect effect)
- 112912798 [IGH] --- FCGR1A/112914295 [FCGR3]
- FCGR1A/112914295 [FCGR3] -> MAPK14 group (MAPK14, MAPK13, MAPK12, MAPK11); PTGS2 (indirect effect)
- MAPK14 group => NOS2; IL12A/IL12B
- EEF1A1 group (EEF1A1, EEF1A2, 112924747 [EEF1A], 112925867 [EEF1A], 112925904 [EEF1A], 112930131 [EEF1A]) -> PTPN6
- PTPN6 -| MAPK1/MAPK3; JAK1/JAK2 (dephosphorylation)
- MAPK1/MAPK3 -> ELK1; JUN (phosphorylation)
- ELK1 => FOS
- JAK1/JAK2 -> STAT1 (phosphorylation)
- STAT1 => NOS2; IL12A/IL12B; 112912663 [MHC2] group (112912663 [MHC2], 112912664 [MHC2], 112913647 [MHC2], 112913648 [MHC2], 112913861 [MHC2], 112913864 [MHC2], 112913867 [MHC2], 112913868 [MHC2], 112914136 [MHC2], 112914199 [MHC2])
- N-Acylsphingosine -| PRKCB
- N-Acylsphingosine -| MAPK1/MAPK3 (indirect effect)
- PRKCB -> the complex of NCF2 + NCF4 + NCF1
- PRKCB -> MAPK1/MAPK3 (phosphorylation)
- the complex of NCF2 + NCF4 + NCF1 -+- the complex of CYBB + CYBA
- IFNG --- the complex of IFNGR1 + IFNGR2
- the complex of IFNGR1 + IFNGR2 --- JAK1/JAK2
- the complex of IFNGR1 + IFNGR2 => MARCKSL1 (indirect effect)

Genes:
- NFKB1 (112908352): nuclear factor NF-kappa-B p105 subunit isoform X1 [K02580]
- NFKBIB (112928403): NF-kappa-B inhibitor beta [K02581]
- TNF (112913803): tumor necrosis factor [K03156]
- TRAF6 (112930471): TNF receptor-associated factor 6 [K03175; EC 2.3.2.27]
- 112924747: elongation factor 1-alpha 1-like [K03231]
- 112925867: LOW QUALITY PROTEIN: elongation factor 1-alpha 1-like [K03231]
- 112925904: LOW QUALITY PROTEIN: elongation factor 1-alpha 1-like [K03231]
- EEF1A1 (112926360): elongation factor 1-alpha 1 [K03231]
- 112930131: elongation factor 1-alpha 1-like [K03231]
- EEF1A2 (112932277): elongation factor 1-alpha 2 [K03231]
- C3 (112911820): complement C3 isoform X1 [K03990]
- 112910984: complement receptor type 1-like [K04011]
- 112910991: complement receptor type 1-like [K04011]
- MAPK1 (112907501): mitogen-activated protein kinase 1 [K04371; EC 2.7.11.24]
- MAPK3 (112929340): mitogen-activated protein kinase 3 [K04371; EC 2.7.11.24]
- ELK1 (112907276): ETS domain-containing protein Elk-1 [K04375]
- FOS (112927292): proto-oncogene c-Fos [K04379]
- IL1A (112916648): interleukin 1 alpha [K04383]
- TAB1 (112933980): TGF-beta-activated kinase 1 and MAP3K7-binding protein 1 [K04403]
- TAB2 (112919509): TGF-beta-activated kinase 1 and MAP3K7-binding protein 2 [K04404]
- MAP3K7 (112923157): mitogen-activated protein kinase kinase kinase 7 isoform X1 [K04427; EC 2.7.11.25]
- MAPK14 (112913931): mitogen-activated protein kinase 14 isoform X1 [K04441; EC 2.7.11.24]
- MAPK13 (112913932): mitogen-activated protein kinase 13 isoform X1 [K04441; EC 2.7.11.24]
- MAPK12 (112935862): mitogen-activated protein kinase 12 [K04441; EC 2.7.11.24]
- MAPK11 (112935863): mitogen-activated protein kinase 11 [K04441; EC 2.7.11.24]
- JAK2 (112922148): tyrosine-protein kinase JAK2 isoform X1 [K04447; EC 2.7.10.2]
- JUN (112926091): LOW QUALITY PROTEIN: transcription factor AP-1 [K04448]
- IL1B (112916797): interleukin-1 beta [K04519]
- IFNG (112922237): interferon gamma [K04687]
- MYD88 (112921656): myeloid differentiation primary response protein MyD88 [K04729]
- IRAK1 (112911496): interleukin-1 receptor-associated kinase 1 [K04730; EC 2.7.11.1]
- IRAK4 (112921061): interleukin-1 receptor-associated kinase 4 [K04733; EC 2.7.11.1]
- NFKBIA (112935347): NF-kappa-B inhibitor alpha [K04734]
- RELA (112924254): transcription factor p65 isoform X1 [K04735]
- IFNGR1 (112919471): interferon gamma receptor 1 [K05132]
- IFNGR2 (112909266): interferon gamma receptor 2 isoform X1 [K05133]
- IL12A (112933314): interleukin-12 subunit alpha isoform X1 [K05406]
- IL12B (112928651): interleukin-12 subunit beta [K05425]
- IL4 (112917033): interleukin 4 [K05430]
- IL10 (112910982): interleukin-10 [K05443]
- PTPN6 (112917324): tyrosine-protein phosphatase non-receptor type 6 isoform X1 [K05697; EC 3.1.3.48]
- ITGB1 (112921568): integrin beta-1 [K05719]
- ITGAM (112929270): integrin alpha-M isoform X1 [K06461]
- 112914295: low affinity immunoglobulin gamma Fc region receptor III-like isoform X1 [K06463]
- ITGB2 (112909536): integrin beta-2 isoform X1 [K06464]
- ITGA4 (112934860): integrin alpha-4 [K06483]
- FCGR1A (112907678): high affinity immunoglobulin gamma Fc receptor I [K06498]
- 112912663: HLA class II histocompatibility antigen, DQ alpha 2 chain-like [K06752]
- 112912664: SLA class II histocompatibility antigen, DQ haplotype C beta chain-like [K06752]
- 112913647: HLA class II histocompatibility antigen, DR alpha chain [K06752]
- 112913648: DLA class II histocompatibility antigen, DR-1 beta chain [K06752]
- 112913861: SLA class II histocompatibility antigen, DQ haplotype C beta chain-like [K06752]
- 112913864: HLA class II histocompatibility antigen, DO beta chain-like [K06752]
- 112913867: HLA class II histocompatibility antigen, DM beta chain [K06752]
- 112913868: HLA class II histocompatibility antigen, DM alpha chain isoform X1 [K06752]
- 112914136: LOW QUALITY PROTEIN: RLA class II histocompatibility antigen, DP alpha-1 chain-like [K06752]
- 112914199: HLA class II histocompatibility antigen, DO alpha chain [K06752]
- 112912798: Ig heavy chain Mem5-like [K06856]
- CYBA (112924621): cytochrome b-245, alpha polypeptide [K08009]
- NCF2 (112921810): neutrophil cytosolic factor 2 [K08010]
- NCF1 (112934122): neutrophil cytosolic factor 1 [K08011]
- NCF4 (112929094): neutrophil cytosolic factor 4 [K08012]
- TLR2 (112933419): toll-like receptor 2 [K10159]
- TLR4 (112923099): toll-like receptor 4 isoform X1 [K10160]
- JAK1 (112907887): tyrosine-protein kinase JAK1 [K11217; EC 2.7.10.2]
- STAT1 (112922923): signal transducer and activator of transcription 1-alpha/beta isoform X1 [K11220]
- PTGS2 (112921830): prostaglandin G/H synthase 2 [K11987; EC 1.14.99.1]
- NOS2 (112933146): nitric oxide synthase, inducible isoform X1 [K13241; EC 1.14.13.39]
- TGFB1 (112928349): transforming growth factor beta-1 isoform X1 [K13375]
- TGFB2 (112914338): transforming growth factor beta-2 isoform X1 [K13376]
- TGFB3 (112927298): transforming growth factor beta-3 [K13377]
- MARCKSL1 (112912971): MARCKS-related protein [K13536]
- MARCKSL1 (112931704): MARCKS-related protein [K13536]
- PRKCB (112908300): protein kinase C beta type isoform X1 [K19662; EC 2.7.11.13]
- CYBB (112929967): NADPH oxidase 2 [K21421; EC 1.-.-.-]
